Organism: Mucilaginibacter limnophilus. Proteins placed by automatic annotation (unreviewed entries).

Sub-pathway: L-glutamate 5-semialdehyde from L-glutamate
Step 1 of 2: glutamate 5-kinase (EC 2.7.2.11). Genes: proB (EOD41_04035, A0A3S2Y474)
  L-glutamate + ATP = L-glutamyl 5-phosphate + ADP [RHEA:14877]
Step 2 of 2: glutamate-5-semialdehyde dehydrogenase (EC 1.2.1.41). Genes: proA (EOD41_04030, A0A437MZL4)
  L-glutamate 5-semialdehyde + phosphate + NADP(+) = L-glutamyl 5-phosphate + NADPH + H(+) [RHEA:19541]

Sub-pathway: L-proline from L-glutamate 5-semialdehyde
Step 1 of 1: pyrroline-5-carboxylate reductase (EC 1.5.1.2). Genes: proC (EOD41_09415, A0A437MT52)
  L-proline + NADP(+) = (S)-1-pyrroline-5-carboxylate + NADPH + 2 H(+) [RHEA:14109]
  L-proline + NAD(+) = (S)-1-pyrroline-5-carboxylate + NADH + 2 H(+) [RHEA:14105]

Pathway: L-proline biosynthesis (amino-acid biosynthesis) in Mucilaginibacter limnophilus.
